EIF5A hypusination in Heliocybe sulcata

Class: Protein modification. Proteins placed by automatic annotation (unreviewed entries).

Member: deoxyhypusine monooxygenase (EC 1.14.99.29). Genes: LIA1 (OE88DRAFT_1657747, A0A5C3N5A5)
  [eIF5A protein]-deoxyhypusine + AH2 + O2 = [eIF5A protein]-hypusine + A + H2O [RHEA:14101]
